EMBL GEMs Bifidobacterium mongoliense DSM 21395: Sterol Biosynthesis
Organism: Bifidobacterium mongoliense DSM 21395
6 reactions and 2 genes.
The model file names no subsystems; reactions are grouped by the subsystem or pathway that their identifiers have in BiGG, VMH, KEGG or MetaCyc, so a group may be only a fragment of its pathway.

- ATP + R Mevalonate → ADP + H+ + R 5 Phosphomevalonate in the cytosol. Mevalonate kinase  atp (EC 2.7.1.36), encoded by mvk [WP_081882941_1].
- ATP + R 5 Phosphomevalonate → ADP + R 5 Diphosphomevalonate in the cytosol. Phosphomevalonate kinase (EC 2.7.4.2), no gene assigned.
- ATP + R 5 Diphosphomevalonate → ADP + CO2 + Isopentenyl diphosphate + Phosphate in the cytosol. Diphosphomevalonate decarboxylase (EC 4.1.1.33), encoded by mvaD [WP_033512732_1].
- CTP + R Mevalonate → CDP + H+ + R 5 Phosphomevalonate in the cytosol. Mevalonate kinase  ctp (EC 2.7.1.36), encoded by mvk [WP_081882941_1].
- GTP + R Mevalonate → GDP + H+ + R 5 Phosphomevalonate in the cytosol. Mevalonate kinase  gtp (EC 2.7.1.36), encoded by mvk [WP_081882941_1].
- UTP + R Mevalonate → H+ + UDP + R 5 Phosphomevalonate in the cytosol. Mevalonate kinase  utp (EC 2.7.1.36), encoded by mvk [WP_081882941_1].

Genes: mvaD, mvk